A KEGG organism pathway
Organism: Eucyclogobius newberryi (tidewater goby) (Eukaryotes > Animals > Fishes > other Teleostei)
The steps and any description are KEGG's general ones. This genome's genes are matched to them by orthology.

Genes
  ide (140350927): insulysin [K01408; EC 3.4.24.56]
  140359549: poliovirus receptor-related protein 1 [K06081]
  nectin1a (140360776): poliovirus receptor-related protein 1 [K06081]
  nectin1b (140366512): poliovirus receptor-related protein 1 [K06081]
  itga5 (140362950): integrin alpha 5 [K06484]
  140365298: integrin alpha 5 [K06484]
  itgb3a (140358198): integrin beta 3 [K06493]
  140368877: integrin beta 3 [K06493]
  140373940: poliovirus receptor-related protein 2 [K06531]
  igf2r (140358448): insulin-like growth factor 2 receptor [K06564]

This pathway is Virion - Herpesvirus - Eucyclogobius newberryi (tidewater goby).
KEGG pathway eny03266
Class: Genetic Information Processing > Information processing in viruses
